A KEGG organism pathway
Organism: Metamycoplasma orale (Prokaryotes > Bacteria > Mycoplasmatota > Metamycoplasma)
Genes are placed on KEGG's reference pathway by orthology. The organism may not use every step.
Only part of this genome's gene assignments is listed here.

Reactions
  Cys-Gly => Glycine + L-Cysteine. Cys-Gly + H2O <=> L-Cysteine + Glycine (R00899, EC 3.4.11.1). Catalysed by leucyl aminopeptidase: pepA_1 (NCTC10112_00474), pepA_2 (NCTC10112_00475).
  R-S-Cysteinylglycine => S-Substituted L-cysteine + Glycine. R-S-Cysteinylglycine + H2O <=> S-Substituted L-cysteine + Glycine (R04951, EC 3.4.11.1). Catalysed by leucyl aminopeptidase: pepA_1, pepA_2.

Name of this pathway: Glutathione metabolism - Metamycoplasma orale
KEGG pathway mob00480
Class: Metabolism > Metabolism of other amino acids
